Molybdopterin biosynthesis in Rodentibacter heylii G1

Genome GCF_010587025.1 (Gammaproteobacteria); 12 of 12 orthologous groups present.

- ModA, ABC-type molybdate transport system, periplasmic component (COG0725): FEE42_RS00015 (WP_135968858.1, 254 aa)
- ModB, ABC-type molybdate transport system, permease component (COG4149): FEE42_RS00020 (WP_059365428.1, 242 aa)
- ModC, ABC-type molybdate transport system, ATPase component (COG4148): FEE42_RS00025 (WP_059365427.1, 351 aa)
- MoaA, GTP 3',8-cyclase MoaA (COG2896; EC 4.1.99.22): FEE42_RS02015 (WP_164027607.1, 337 aa)
  GTP + AH2 + S-adenosyl-L-methionine = (8S)-3',8-cyclo-7,8-dihydroguanosine 5'-triphosphate + 5'-deoxyadenosine + L-methionine + A + H(+)
- MoaC, Molybdenum cofactor biosynthesis enzyme MoaC (COG0315; EC 4.6.1.17): FEE42_RS02010 (WP_135968571.1, 159 aa)
  (8S)-3',8-cyclo-7,8-dihydroguanosine 5'-triphosphate = cyclic pyranopterin phosphate + diphosphate
- MoaE, Molybdopterin synthase catalytic subunit MoaE (COG0314; EC 2.8.1.12): FEE42_RS02000 (WP_164027606.1, 150 aa)
  2 [molybdopterin-synthase sulfur-carrier protein]-C-terminal-Gly-aminoethanethioate + cyclic pyranopterin phosphate + H2O = molybdopterin + 2 [molybdopterin-synthase sulfur-carrier protein]-C-terminal Gly-Gly + 2 H(+)
- MoaD, Molybdopterin synthase sulfur carrier subunit MoaD (COG1977; EC 2.8.1.12): FEE42_RS02005 (WP_135968570.1, 81 aa)
  2 [molybdopterin-synthase sulfur-carrier protein]-C-terminal-Gly-aminoethanethioate + cyclic pyranopterin phosphate + H2O = molybdopterin + 2 [molybdopterin-synthase sulfur-carrier protein]-C-terminal Gly-Gly + 2 H(+)
- MobA, Molybdopterin-guanine dinucleotide biosynthesis protein A (COG0746; EC 2.7.7.77): FEE42_RS07585 (WP_164028050.1, 187 aa)
  Mo-molybdopterin + GTP + H(+) = Mo-molybdopterin guanine dinucleotide + diphosphate
- MobB, Molybdopterin-guanine dinucleotide biosynthesis adapter protein (COG1763): FEE42_RS07625 (WP_164028055.1, 170 aa)
- ThiF, Molybdopterin biosynthesis adenylyltransferase (COG0476; EC 2.7.7.80): FEE42_RS03270 (WP_164027713.1, 243 aa)
  [molybdopterin-synthase sulfur-carrier protein]-C-terminal Gly-Gly + ATP + H(+) = [molybdopterin-synthase sulfur-carrier protein]-C-terminal Gly-Gly-AMP + diphosphate
- MoeA, Molybdopterin Mo-transferase (COG0303; EC 2.10.1.1): FEE42_RS03265 (WP_164027712.1, 405 aa)
  adenylyl-molybdopterin + molybdate = Mo-molybdopterin + AMP + H(+)
- MoaB, Molybdopterin adenylyltransferase MoaB/MogA (COG0521; EC 2.7.7.75): FEE42_RS06315 (WP_077493479.1, 197 aa)
  molybdopterin + ATP + H(+) = adenylyl-molybdopterin + diphosphate
